Target: GYG1
Organism: Homo sapiens
Evidence: text mining, prediction, high-throughput screens or automatic expansion of pathway diagrams; not curated as such by hand
Identifier: P46976
Protein name: Glycogenin-1

Text-mined or predicted regulation:
Transcription factors without a cited paper, each regulates transcription of GYG1: CEBPA, CTCF, E2F4, ETS1, GATA2, HNF4A, TFAP2C [PAZAR, DoRothEA confidence D]; JUN, POU2F1, TFAP2A [RegNetwork, TRED, DoRothEA confidence D]; MITF [ARACNe-GTEx, PAZAR, DoRothEA confidence D]